Tetrahydrofolate interconversion in Enterococcus ureilyticus

Class: One-carbon metabolism. Proteins placed by automatic annotation (unreviewed entries).

Member: glycine hydroxymethyltransferase (EC 2.1.2.1). Genes: glyA (BCR24_02385, A0A1E5HD13)
  (6R)-5,10-methylene-5,6,7,8-tetrahydrofolate + glycine + H2O = (6S)-5,6,7,8-tetrahydrofolate + L-serine [RHEA:15481]
Member: methylenetetrahydrofolate reductase (NADH) (EC 1.5.1.54); methylenetetrahydrofolate reductase [NAD(P)H] (EC 1.5.1.20). Genes: BCR24_10610 (A0A1E5HG22)
  (6S)-5-methyl-5,6,7,8-tetrahydrofolate + NAD(+) = (6R)-5,10-methylene-5,6,7,8-tetrahydrofolate + NADH + H(+) [RHEA:19821]
Member: formate--tetrahydrofolate ligase (EC 6.3.4.3). Genes: fhs (BCR24_12440, A0A1E5HEE7)
  (6S)-5,6,7,8-tetrahydrofolate + formate + ATP = (6R)-10-formyltetrahydrofolate + ADP + phosphate [RHEA:20221]
Member: methylenetetrahydrofolate dehydrogenase (NADP(+)) (EC 1.5.1.5); methenyltetrahydrofolate cyclohydrolase (EC 3.5.4.9). Genes: folD (BCR24_12185, A0A1E5HEP7)
  (6R)-5,10-methylene-5,6,7,8-tetrahydrofolate + NADP(+) = (6R)-5,10-methenyltetrahydrofolate + NADPH [RHEA:22812]
  (6R)-5,10-methenyltetrahydrofolate + H2O = (6R)-10-formyltetrahydrofolate + H(+) [RHEA:23700]
